Proline degradation in Ehrlichia chaffeensis Arkansas

Genome GCF_000013145.1 (Alphaproteobacteria); 1 of 2 orthologous groups present.

- PutA, Proline dehydrogenase (COG0506; EC 1.5.5.2): ECH_RS02815 (WP_011452748.1, 1044 aa)
  L-proline + a quinone = (S)-1-pyrroline-5-carboxylate + a quinol + H(+)
Not found in this genome: AdhE (COG1012)
